Organism: Digitaria exilis
Source: MapMan bin assignment (PLAZA 5.0)

O-acetyltransferase (6):
Dexi9B01G0023130, Dexi2B01G0015420, Dexi4B01G0009900, Dexi9A01G0023700, Dexi2B01G0015430, Dexi2A01G0016410

1,2-alpha-fucosidase (5):
Dexi2A01G0022760 Dexi2B01G0021360 Dexi9A01G0024430 Dexi9B01G0023730 Dexi9A01G0024420

1,6-alpha-xylosidase (2):
Dexi5A01G0008030, Dexi5B01G0008530

Endotransglucosylase/hydrolase (4):
Dexi2A01G0026620, Dexi2B01G0025260, Dexi9A01G0029830, Dexi9B01G0028700

Alpha-L-fucosidase (1):
Dexi2A01G0031610

MapMan bin: Cell wall organisation > hemicellulose > xyloglucan > modification and degradation
Identifier: 21.2.1.2
Parent bin: Cell wall organisation > hemicellulose > xyloglucan
Child terms with annotated genes: Cell wall organisation > hemicellulose > xyloglucan > modification and degradation > xyloglucan O-acetyltransferase (AXY4) (6); Cell wall organisation > hemicellulose > xyloglucan > modification and degradation > 1,2-alpha-fucosidase (5); Cell wall organisation > hemicellulose > xyloglucan > modification and degradation > 1,6-alpha-xylosidase (2); Cell wall organisation > hemicellulose > xyloglucan > modification and degradation > xyloglucan endotransglucosylase/hydrolase (4); Cell wall organisation > hemicellulose > xyloglucan > modification and degradation > alpha-L-fucosidase (FXG) (1)
